A KEGG organism pathway
Organism: Herbaspirillum rubrisubalbicans (Prokaryotes > Bacteria > Betaproteobacteria > Herbaspirillum)
The steps and any description are KEGG's general ones. This genome's genes are matched to them by orthology.

Reaction sequence 1:
Step 1: Chorismate <=> 4-Hydroxybenzoate. 4-Hydroxybenzoate + Pyruvate <=> Chorismate (R01302, EC 4.1.3.40). Catalysed by chorismate lyase: ubiC (Hrubri_0378).
Step 2: 4-Hydroxybenzoate + all-trans-Polyprenyl diphosphate => 4-Hydroxy-3-polyprenylbenzoate. all-trans-Polyprenyl diphosphate + 4-Hydroxybenzoate <=> 4-Hydroxy-3-polyprenylbenzoate + Diphosphate (R05000, EC 2.5.1.39). Catalysed by 4-hydroxybenzoate polyprenyltransferase: ubiA (Hrubri_3766).
Step 3: 4-Hydroxy-3-polyprenylbenzoate => 2-Polyprenylphenol. 2-Polyprenylphenol + CO2 <=> 4-Hydroxy-3-polyprenylbenzoate (R04985, EC 4.1.1.98). Catalysed by 4-hydroxy-3-polyprenylbenzoate decarboxylase: ubiD (Hrubri_3548); flavin prenyltransferase: ubiX (Hrubri_3923).
Step 4: 2-Polyprenylphenol => 2-Polyprenyl-6-hydroxyphenol. 2-Polyprenylphenol + NADPH + H+ + Oxygen <=> 2-Polyprenyl-6-hydroxyphenol + NADP+ + H2O (R08768, EC 1.14.13.240). Catalysed by 2-polyprenylphenol 6-hydroxylase: Hrubri_4125.
Step 5: 2-Polyprenyl-6-hydroxyphenol => 2-Polyprenyl-6-methoxyphenol. 2-Polyprenyl-6-hydroxyphenol + S-Adenosyl-L-methionine <=> 2-Polyprenyl-6-methoxyphenol + S-Adenosyl-L-homocysteine (R08769, EC 2.1.1.222). Catalysed by 2-polyprenyl-6-hydroxyphenyl methylase / 3-demethylubiquinone-9 3-methyltransferase: ubiG (Hrubri_3665).
Step 6: 2-Polyprenyl-6-methoxyphenol => 2-Methoxy-6-all-trans-polyprenyl-1,4-benzoquinol. 2-Polyprenyl-6-methoxyphenol + Oxygen <=> 2-Methoxy-6-all-trans-polyprenyl-1,4-benzoquinol + H2O (R12658, EC 1.14.13.-). Catalysed by 2-octaprenyl-6-methoxyphenol hydroxylase: ubiH (Hrubri_0667).
Step 7: 2-Methoxy-6-all-trans-polyprenyl-1,4-benzoquinol => 5-Methoxy-2-methyl-3-(all-trans-polyprenyl)benzene-1,4-diol. S-Adenosyl-L-methionine + 2-Methoxy-6-all-trans-polyprenyl-1,4-benzoquinol <=> S-Adenosyl-L-homocysteine + 5-Methoxy-2-methyl-3-(all-trans-polyprenyl)benzene-1,4-diol (R09737, EC 2.1.1.201). Catalysed by demethylmenaquinone methyltransferase / 2-methoxy-6-polyprenyl-1,4-benzoquinol methylase: ubiE (Hrubri_3866).
Step 8: 5-Methoxy-2-methyl-3-(all-trans-polyprenyl)benzene-1,4-diol => 3-Demethylubiquinol. 5-Methoxy-2-methyl-3-(all-trans-polyprenyl)benzene-1,4-diol + Reduced acceptor + Oxygen <=> 3-Demethylubiquinol + Acceptor + H2O (R12067, EC 1.14.99.60). Catalysed by 3-demethoxyubiquinol 3-hydroxylase: ubiF (Hrubri_3813).
Step 9: 3-Demethylubiquinol => Ubiquinol. S-Adenosyl-L-methionine + 3-Demethylubiquinol <=> S-Adenosyl-L-homocysteine + Ubiquinol (R12657, EC 2.1.1.64). Catalysed by 2-polyprenyl-6-hydroxyphenyl methylase / 3-demethylubiquinone-9 3-methyltransferase: ubiG.

Further reactions:
Demethylmenaquinol => Menaquinol. Demethylmenaquinol + S-Adenosyl-L-methionine <=> Menaquinol + S-Adenosyl-L-homocysteine (R09736, EC 2.1.1.163). Catalysed by demethylmenaquinone methyltransferase / 2-methoxy-6-polyprenyl-1,4-benzoquinol methylase: ubiE.
Phylloquinone => Phylloquinol. Phylloquinone + NADH + H+ <=> Phylloquinol + NAD+ (R03816, EC 1.6.5.2). Catalysed by NAD(P)H dehydrogenase (quinone): Hrubri_3940; NAD(P)H dehydrogenase (quinone): Hrubri_3322, wrbA (Hrubri_3540).
Links 2-Polyprenyl-3-methyl-6-methoxy-1,4-benzoquinone and 2-Polyprenyl-3-methyl-5-hydroxy-6-methoxy-1,4-benzoquinone. 2-Polyprenyl-3-methyl-6-methoxy-1,4-benzoquinone + Reduced acceptor + Oxygen <=> 2-Polyprenyl-3-methyl-5-hydroxy-6-methoxy-1,4-benzoquinone + Acceptor + H2O (R08775, EC 1.14.13.-). Catalysed by 3-demethoxyubiquinol 3-hydroxylase: ubiF.
Menaquinone => Menaquinol. Menaquinone + H+ + NADH <=> Menaquinol + NAD+ (R02964, EC 1.6.5.2). Catalysed by NAD(P)H dehydrogenase (quinone): Hrubri_3940; NAD(P)H dehydrogenase (quinone): Hrubri_3322, wrbA.
3-(4-Hydroxyphenyl)pyruvate => Homogentisate. 3-(4-Hydroxyphenyl)pyruvate + Oxygen <=> Homogentisate + CO2 (R02521, EC 1.13.11.27). Catalysed by 4-hydroxyphenylpyruvate dioxygenase: Hrubri_1555, Hrubri_3725.
4-Hydroxybenzoyl-CoA => 4-Hydroxybenzoate. 4-Hydroxybenzoyl-CoA + H2O <=> 4-Hydroxybenzoate + CoA (R01301, EC 3.1.2.23). Catalysed by 4-hydroxybenzoyl-CoA thioesterase: Hrubri_3964, Hrubri_4428.
2-Polyprenyl-6-methoxyphenol + Oxygen <=> 2-Polyprenyl-6-methoxy-1,4-benzoquinone + H2O (R08773, EC 1.14.13.-). Catalysed by 2-octaprenyl-6-methoxyphenol hydroxylase: ubiH.
2-Polyprenyl-6-methoxy-1,4-benzoquinone + S-Adenosyl-L-methionine <=> 2-Polyprenyl-3-methyl-6-methoxy-1,4-benzoquinone + S-Adenosyl-L-homocysteine (R08774). Catalysed by demethylmenaquinone methyltransferase / 2-methoxy-6-polyprenyl-1,4-benzoquinol methylase: ubiE.

Compounds on the reference map, across all species:
L-Tyrosine; 4-Hydroxybenzoate; p-Coumaroyl-CoA; Chorismate; Geranyl diphosphate; Geranylgeranyl diphosphate; Ubiquinol; trans-Cinnamate; Homogentisate; 4-Coumarate; Menaquinone; Isochorismate; 3-(4-Hydroxyphenyl)pyruvate; Phylloquinone; alpha-Tocopherol; gamma-Tocopherol; 2-Succinylbenzoate; 4-Hydroxybenzoyl-CoA; 2-Succinylbenzoyl-CoA; Phylloquinol; 1,4-Dihydroxy-2-naphthoate; (R)-3-(4-Hydroxyphenyl)lactate; 4-(beta-D-Glucosyloxy)benzoate; all-trans-Nonaprenyl diphosphate; Phytyl diphosphate; 2-Polyprenylphenol; (1R,6R)-6-Hydroxy-2-succinylcyclohexa-2,4-diene-1-carboxylate; Menaquinol; all-trans-Polyprenyl diphosphate; 4-Hydroxy-3-polyprenylbenzoate; Vitamin K1 epoxide; Spirodilactone; Geranylhydroquinone; 2-Phytyl-1,4-naphthoquinone; delta-Tocopherol; beta-Tocopherol; alpha-Tocotrienol; beta-Tocotrienol; gamma-Tocotrienol; delta-Tocotrienol; 1,4-Dihydroxy-2-naphthoyl-CoA; 2-Methyl-6-phytylquinol; 2,3-Dimethyl-5-phytylquinol; 2-Succinyl-5-enolpyruvyl-6-hydroxy-3-cyclohexene-1-carboxylate; Plastoquinol-9; Futalosine; Dehypoxanthine futalosine; Cyclic dehypoxanthine futalosine; 1,4-Dihydroxy-6-naphthoate; Shikonin; 2-Polyprenyl-6-hydroxyphenol; 2-Polyprenyl-6-methoxyphenol; 3,4-Dihydroxy-5-polyprenylbenzoate; 3-Methoxy-4-hydroxy-5-polyprenylbenzoate; 2-Methyl-6-solanyl-1,4-benzoquinol; Geranyl-hydroxybenzoate; 3''-Hydroxy-geranylhydroquinone; Deoxyshikonin; Dihydroechinofuran; Dihydroshikonofuran; Demethylmenaquinol; 2-Methoxy-6-all-trans-polyprenyl-1,4-benzoquinol; 5-Methoxy-2-methyl-3-(all-trans-polyprenyl)benzene-1,4-diol; 2,3-Epoxymenaquinone; 6-Geranylgeranyl-2-methylbenzene-1,4-diol; 6-Geranylgeranyl-2,3-dimethylbenzene-1,4-diol; 3-[(1-Carboxyvinyl)oxy]benzoate; 6-Amino-6-deoxyfutalosine; Demethylphylloquinol; 3-Demethylubiquinol; 2-Carboxy-1,4-naphthoquinone

Name of this pathway: Ubiquinone and other terpenoid-quinone biosynthesis - Herbaspirillum rubrisubalbicans
KEGG pathway hrb00130
Class: Metabolism > Metabolism of cofactors and vitamins

Ubiquinone (UQ), also called coenzyme Q, and plastoquinone (PQ) are electron carriers in oxidative phosphorylation and photosynthesis, respectively. The quinoid nucleus of ubiquinone is derived from the shikimate pathway; 4-hydroxybenzoate is directly formed from chorismate in bacteria, while it can be formed from either chorismate or tyrosine in yeast. The following biosynthesis of terpenoid moiety involves reactions of prenylation, decarboxylation, and three hydroxylations alternating with three methylations. The order of these reactions are somewhat different between bacteria and yeast. Phylloquinone (vitamin K1), menaquinone (vitamin K2), and tocopherol (vitamin E) are fat-soluble vitamins. Phylloquinone is a compound present in all photosynthetic plants serving as a cofactor for photosystem I-mediated electron transport. Menaquinone is an obligatory component of the electron-transfer pathway in bacteria.

Modules complete in this genome:
Ubiquinone biosynthesis, prokaryotes, chorismate (+ polyprenyl-PP) => ubiquinol (M00117)

Related pathways:
Oxidative phosphorylation; Phenylalanine, tyrosine and tryptophan biosynthesis; Terpenoid backbone biosynthesis
